Pathway: Glut1 deficiency syndrome pathway
Species: Chinchilla lanigera
Database: Rat Genome Database Pathway Ontology annotations
Description: A hereditary, usually autosomal dominant condition, resulting from alterations in glucose transport, affecting the nervous system and exhibiting a wide phenotypic variability.
Identifier: PW:0002467
Parent terms: is a inborn error of carbohydrate metabolism pathway
Evidence codes: ISO sequence orthology

Genes annotated directly: ISO from SMPDB (8):
B4galt1, Cant1, Cmpk1, G6pc1, Galt, Lalba, Slc2a1, Ugp2
